One subsystem of EMBL GEMs Aquisalimonas asiatica CGMCC 1 6291, a genome-scale metabolic model of Aquisalimonas asiatica CGMCC 1 6291: 28 reactions and 25 genes.
The model file names no subsystems; reactions are grouped by the subsystem or pathway that their identifiers have in BiGG, VMH, KEGG or MetaCyc, so a group may be only a fragment of its pathway.

1. Calcium / sodium antiporter (1:1)
   Calcium [cytosol] + Sodium [periplasm] <-> Sodium [cytosol] + Calcium [periplasm]
   Genes: WP_091641666.1

2. Chloride transport out via proton antiport (2:1) (periplasm)
   H+ [cytosol] + 2 Chloride [periplasm] -> 2 Chloride [cytosol] + H+ [periplasm]

3. Cobalt (Co+2) transport out via proton antiport (periplasm)
   Co2+ [cytosol] + H+ [periplasm] -> H+ [cytosol] + Co2+ [periplasm]
   Genes: WP_091639297.1

4. Cuprous Oxidase (Cu+1), EC 1.16.3
   4 Cu+ + 4 H+ + O2 -> 4 Cu2+ + 2 H2O  (periplasm)
   Genes: WP_091642815.1

5. Copper transport in via permease (no H+)
   Cu2+ [periplasm] -> Cu2+ [cytosol]

6. Copper (Cu+2) ABC transporter (periplasm), EC 3.6.3.4
   ATP [cytosol] + Cu2+ [cytosol] + H2O [cytosol] -> ADP [cytosol] + H+ [cytosol] + Phosphate [cytosol] + Cu2+ [periplasm]
   Genes: WP_091641442.1

7. FMNH2-dependent monooxygenase, EC 1.14.14.5
   Reduced FMN + Isethionic acid + O2 -> FMN + Glycolaldehyde + H+ + H2O + Sulfite  (cytosol)

8. Iron (II) transport via ABC system (periplasm)
   ATP [cytosol] + H2O [cytosol] + Fe2+ [periplasm] -> ADP [cytosol] + Fe2+ [cytosol] + H+ [cytosol] + Phosphate [cytosol]
   Genes: WP_091645829.1

9. Fe-enterobactin transport via ABC system (periplasm), EC 3.6.3.34
   ATP [cytosol] + H2O [cytosol] + Fe-enterobactin [periplasm] -> ADP [cytosol] + Fe-enterobactin [cytosol] + H+ [cytosol] + Phosphate [cytosol]

10. Fe-enterobactin reduction (Fe(III)-unloading)
   2 Fe-enterobactin + Reduced FMN -> 2 Enterochelin + 2 Fe2+ + FMN + 2 H+  (cytosol)

11. Enterochelin transport (secretion periplasm)
   Enterochelin [periplasm] + H+ [periplasm] -> H+ [cytosol] + Enterochelin [extracellular space]
   Genes: WP_091641140.1

12. Ferroxidase, EC 1.16.3.1
   4 Fe2+ + 4 H+ + O2 -> 4 Fe3+ + 2 H2O  (periplasm)
   Genes: WP_091642815.1

13. Iron (III) transport via ABC system (periplasm to cytoplasm), EC 3.6.3.30
   ATP [cytosol] + H2O [cytosol] + Fe3+ [periplasm] -> ADP [cytosol] + Fe3+ [cytosol] + H+ [cytosol] + Phosphate [cytosol]
   Genes: WP_091640761.1 and WP_091646150.1 and WP_091646154.1

14. Magnesium (Mg+2) ABC transporter (ubtake, periplasm), EC 3.6.3.2
   ATP [cytosol] + H2O [cytosol] + Magnesium [periplasm] -> ADP [cytosol] + H+ [cytosol] + Magnesium [cytosol] + Phosphate [cytosol]
   Genes: WP_091641390.1 or WP_091642434.1

15. Manganese (Mn+2) transport out via proton antiport (periplasm)
   Mn2+ [cytosol] + H+ [periplasm] -> H+ [cytosol] + Mn2+ [periplasm]
   Genes: WP_091639297.1

16. Molybdate transport via ABC system (periplasm), EC 3.6.3.29
   ATP [cytosol] + H2O [cytosol] + Molybdate [periplasm] -> ADP [cytosol] + H+ [cytosol] + Molybdate [cytosol] + Phosphate [cytosol]
   Genes: (WP_091639377.1 and WP_091641000.1 and WP_091644947.1) or (WP_091641000.1 and WP_091643535.1 and WP_091644947.1)

17. Nitrious oxide transport (diffusion)
   Nitrous oxide [periplasm] <-> Nitrous oxide [cytosol]
   Genes: none (spontaneous)

18. Ammonia reversible transport (periplasm)
   Ammonium [periplasm] <-> Ammonium [cytosol]
   Genes: none (spontaneous)

19. Nitrate transport in via nitrite antiport (periplasm)
   Nitrite [cytosol] + Nitrate [periplasm] -> Nitrate [cytosol] + Nitrite [periplasm]
   Genes: WP_091639112.1

20. O2 transport via diffusion (periplasm)
   O2 [periplasm] <-> O2 [cytosol]
   Genes: none (spontaneous)

21. Phosphate transport via ABC system (uptake, periplasm), EC 3.6.3.27
   ATP [cytosol] + H2O [cytosol] + Phosphate [periplasm] -> ADP [cytosol] + H+ [cytosol] + 2 Phosphate [cytosol]
   Genes: WP_091640824.1 and WP_091640827.1 and WP_091640830.1 and WP_091641853.1

22. Sulfate transport in via proton symport (periplasm to cytoplasm)
   H+ [periplasm] + Sulfate [periplasm] -> H+ [cytosol] + Sulfate [cytosol]
   Genes: WP_091640645.1

23. Sulfate transport via ABC system (periplasm), EC 3.6.3.25
   ATP [cytosol] + H2O [cytosol] + Sulfate [periplasm] -> ADP [cytosol] + H+ [cytosol] + Phosphate [cytosol] + Sulfate [cytosol]
   Genes: (WP_091639377.1 and WP_091641000.1 and WP_091644947.1) or (WP_091641000.1 and WP_091643535.1 and WP_091644947.1)

24. Zinc (Zn+2) transport out via proton antiport (periplasm)
   Zinc [cytosol] + H+ [periplasm] -> H+ [cytosol] + Zinc [periplasm]
   Genes: WP_091639297.1

25. Cadmium (Cd+2) transport out via proton antiport (periplasm)
   Cadmium [cytosol] + H+ [periplasm] -> H+ [cytosol] + Cadmium [periplasm]
   Genes: WP_091639297.1

26. Cadmium (+2) transport in via permease (no H+)
   Cadmium [periplasm] -> Cadmium [cytosol]

27. Potassium transport in via proton symport (periplasm)
   H+ [periplasm] + Potassium [periplasm] -> H+ [cytosol] + Potassium [cytosol]
   Genes: WP_091643096.1 or WP_091645989.1 or (WP_091643094.1 and WP_091643096.1)

28. Potassium transport out via proton antiport (periplasm)
   Potassium [cytosol] + H+ [periplasm] -> H+ [cytosol] + Potassium [periplasm]
   Genes: WP_091646583.1

Subsystem: Inorganic Ion Transport and Metabolism